Organism: Mus musculus

Inferred computationally, by protein orthology, from the curated human pathway; names of forms and residue numbers follow that pathway's proteins.

Steps (the source gives no order):

Reaction 1: CAMK1 binds calmodulin
Calmodulin:Calcium + CAMK1 → CAMK1:CALM1:4xCa2+
Compartment: cytosol
Where:
  Calmodulin:Calcium = complex of Calm1, 4 Ca2+
  CAMK1:CALM1:4xCa2+ = complex of Calmodulin:Calcium, CAMK1
Evidence (PubMed): 7641687

Reaction 2: CaMKK autophosphorylates in the cytosol
CaMKK:CALM1:4xCa2+ + ATP → ADP + p-CaMKK:CALM1:4xCa2+
Compartment: cytosol
Enzyme or catalyst: CaMKK:CALM1:4xCa2+, calcium/calmodulin-dependent protein kinase activity (EC 2.7.11.17)
Where:
  CaMKK:CALM1:4xCa2+ = complex of Calmodulin:Calcium, CaMKK
  CaMKK = any of Camkk1, CAMKK2
  p-CaMKK:CALM1:4xCa2+ = complex of Calmodulin:Calcium, p-CaMKK
  p-CaMKK = any of p-CAMKK1 (Camkk1), p-CAMKK2 (Camkk2)
  p-CAMKK1 (Camkk1): with phosphorylated residue
  p-CAMKK2 (Camkk2): with phosphorylated residue
Evidence (PubMed): 21669867, 26395653, 21859090, 15591024, 9058207, 8929978, 12807427, 11223463, 10651863

Members (4): Calm1, Camk1, Camkk1, Camkk2

These steps make up the pathway: Activation of RAC1 downstream of NMDARs
Reactome R-MMU-9619229; GO: chemical synaptic transmission (GO:0007268)

Part of: Post NMDA receptor activation events

Evidence (PubMed): 18184567